Carnitine biosynthesis in Mesorhizobium waimense

Class: Amine and polyamine biosynthesis. Proteins placed by automatic annotation (unreviewed entries).

Other members. Genes: D3227_03875 (A0A3A5KYB8)
